Lipoprotein biosynthesis (diacylglyceryl transfer) in Blastopirellula marina DSM 3645

Class: Protein modification. Proteins placed by automatic annotation (unreviewed entries).

Member: phosphatidylglycerol--prolipoprotein diacylglyceryl transferase (EC 2.5.1.145). Genes: lgt (DSM3645_09677, A3ZLM6)
  L-cysteinyl-[prolipoprotein] + a 1,2-diacyl-sn-glycero-3-phospho-(1'-sn-glycerol) = an S-1,2-diacyl-sn-glyceryl-L-cysteinyl-[prolipoprotein] + sn-glycerol 1-phosphate + H(+) [RHEA:56712]
